EMBL GEMs Derxia gummosa DSM 723: Membrane Metabolism
Organism: Derxia gummosa DSM 723
12 reactions and 3 genes.
The model file names no subsystems; reactions are grouped by the subsystem or pathway that their identifiers have in BiGG, VMH, KEGG or MetaCyc, so a group may be only a fragment of its pathway.

reaction | equation | compartment | EC | gene rule | PMID
FASm220 | 3 H+ + (S)-Methylmalonyl-CoA + 2 NADPH + Arachidic acid → CO2 + CoA + H2O + 2 NADP+ + Methyl behenic acid | cytosol | - | WP_051378780.1 | -
FASm240 | 3 H+ + (S)-Methylmalonyl-CoA + 2 NADPH + Methyl behenic acid → CO2 + CoA + H2O + 2 NADP+ + Dimethyl lignoceric acid | cytosol | - | WP_051378780.1 | -
FASm260 | 3 H+ + (S)-Methylmalonyl-CoA + 2 NADPH + Dimethyl lignoceric acid → CO2 + CoA + H2O + 2 NADP+ + Tri-methyl hexacosanoate | cytosol | - | WP_051378780.1 | -
FASm280 | 3 H+ + (S)-Methylmalonyl-CoA + 2 NADPH + Tri-methyl hexacosanoate → CO2 + CoA + H2O + 2 NADP+ + Tetra-methyl octacosanoate | cytosol | - | WP_051378780.1 | -
PDIMAS | 2 H+ + 2 Tetra-methyl octacosanoate + Phthiocerol A → 2 H2O + Phthiocerol dimycocerosate A (Mtb) | cytosol | - | WP_028312185.1 | -
GGLUCT2 | 5 L Glutamyl L alanine → L-Alanine + 5-Oxoproline | cytosol | - | - | -
PREPTHS | 14 H+ + 2 Malonyl-CoA + 2 (S)-Methylmalonyl-CoA + 10 NADPH + Eicosanoyl-ACP (n-C20:0) → 2 CO2 + 4 CoA + 5 H2O + 10 NADP+ + Phthiocerol precursor bound ACP | cytosol | - | - | -
PREPHACPH | H2O + Phthiocerol precursor bound ACP → Acyl carrier protein + H+ + Phthiocerol precursor | cytosol | - | WP_051378784.1 | -
PREPTTA | Acyl carrier protein + Phthiocerol precursor bound coenzyme A ⇌ CoA + Phthiocerol precursor bound ACP | cytosol | - | - | -
FACOALPREPH | ATP + CoA + Phthiocerol precursor → AMP + Diphosphate + Phthiocerol precursor bound coenzyme A | cytosol | - | - | -
PHTHDLS | H+ + Phthiocerol precursor → CO2 + Phthiodolone | cytosol | - | - | -
PHTHS | S-Adenosyl-L-methionine + NADPH + Phthiodolone → S-Adenosyl-L-homocysteine + NADP+ + Phthiocerol A | cytosol | - | - | -

Genes: WP_051378780.1, WP_028312185.1, WP_051378784.1